MapMan bin: Protein homeostasis > ubiquitin-proteasome system > ubiquitin-fold protein conjugation > ubiquitin conjugation (ubiquitylation) > ubiquitin-ligase E3 activities > HECT-type E3 ligase activities > monomeric E3 ubiquitin ligase (HECT)
Species: Aquilegia oxysepala
Database: MapMan bin assignment (PLAZA 5.0)
Identifier: 19.2.2.1.4.1.1
Parent bin: Protein homeostasis > ubiquitin-proteasome system > ubiquitin-fold protein conjugation > ubiquitin conjugation (ubiquitylation) > ubiquitin-ligase E3 activities > HECT-type E3 ligase activities

Genes assigned to this bin (10):
Aqoxy1G04052, Aqoxy212s002, Aqoxy2G01524, Aqoxy2G02629, Aqoxy4G03186, Aqoxy5G00189, Aqoxy5G01343, Aqoxy5G03355, Aqoxy6G02183, Aqoxy7G03068
